Organism: Allium sativum
Source: MapMan bin assignment (PLAZA 5.0)

Genes assigned to this bin (9):
Asa1G01009, Asa2G02650, Asa2G06248, Asa3G02148, Asa3G04835, Asa4G00616, Asa4G05291, Asa7G00834, Asa8G03848

MapMan bin: RNA processing > RNA 3'-end processing > mRNA polyadenylation > Cleavage Factor II (CF-IIm) complex > component Clp1
Identifier: 16.3.1.5.1
Parent bin: RNA processing > RNA 3'-end processing > mRNA polyadenylation > Cleavage Factor II (CF-IIm) complex
